RNA biosynthesis > RNA polymerase II-dependent transcription > transcription co-activation > MEDIATOR complex > head module > component MED18
Pisum sativum, MapMan bin assignment (PLAZA 5.0)

Identifier: 15.3.4.4.1.5
Parent bin: RNA biosynthesis > RNA polymerase II-dependent transcription > transcription co-activation > MEDIATOR complex > head module

Genes assigned to this bin (1):
- Psat1g148520
